AGORA2 Bacteroides clarus ERR2221286: Ubiquinone and other terpenoid-quinone biosynthesis
Organism: Bacteroides clarus ERR2221286
13 reactions.

reaction | equation | compartment | EC | gene rule | PMID
CHRPL: Chorismate pyruvate lyase | chorismate -> 4-hydroxybenzoate + Pyruvate | cytosol | 4.1.3.40 | - | -
HBZOPT: Hydroxybenzoate octaprenyltransferase | 4-hydroxybenzoate + all-trans-Octaprenyl diphosphate -> 3-Octaprenyl-4-hydroxybenzoate + Diphosphate | cytosol | 2.5.1.39 | - | -
OPHBDC: Octaprenyl-hydroxybenzoate decarboxylase | 3-Octaprenyl-4-hydroxybenzoate + H+ -> 2-Octaprenylphenol + CO2 | cytosol | 4.1.1.- | - | -
OPHHX3: 2-Octaprenylphenol hydroxylase (anaerobic) | 2-Octaprenylphenol + 2 ATP + 3 H2O + NAD+ -> 2-Octaprenyl-6-hydroxyphenol + 2 ADP + 3 H+ + NADH + 2 phosphate | cytosol | - | - | -
OHPHM: 2-octaprenyl-6-hydroxyphenol methylase | 2-Octaprenyl-6-hydroxyphenol + S-Adenosyl-L-methionine -> 2-Octaprenyl-6-methoxyphenol + S-Adenosyl-L-homocysteine + H+ | cytosol | 2.1.1.222, 2.1.1.64 | - | -
OMPHHX3: 2-octaprenyl-6-methoxyphenol hydroxylase (anaerobic) | 2-Octaprenyl-6-methoxyphenol + 2 ATP + 3 H2O + NAD+ -> 2-Octaprenyl-6-methoxy-1,4-benzoquinol + 2 ADP + 3 H+ + NADH + 2 phosphate | cytosol | 1.14.13.- | - | -
OMBZLM: 2-Octaprenyl-6-methoxy-benzoquinol methylase | 2-Octaprenyl-6-methoxy-1,4-benzoquinol + S-Adenosyl-L-methionine -> 2-Octaprenyl-3-methyl-6-methoxy- 1,4-benzoquinol + S-Adenosyl-L-homocysteine + H+ | cytosol | 2.1.1.201 | - | -
OMMBLHX3: 2-Octaprenyl-3-methyl-6-methoxy-1,4-benzoquinol hydroxylase (anaerobic) | 2-Octaprenyl-3-methyl-6-methoxy- 1,4-benzoquinol + 2 ATP + 3 H2O + NAD+ -> 2-Octaprenyl-3-methyl-5-hydroxy-6-methoxy-1,4-benzoquinol + 2 ADP + 3 H+ + NADH + 2 phosphate | cytosol | 1.14.13.- | - | -
DMQMT: 3-Dimethylubiquinonol 3-methyltransferase | 2-Octaprenyl-3-methyl-5-hydroxy-6-methoxy-1,4-benzoquinol + S-Adenosyl-L-methionine -> S-Adenosyl-L-homocysteine + H+ + Ubiquinol-8 | cytosol | 2.1.1.64 | - | -
AMMQT7rev: S-adenosylmethione:2-demthylmenaquinone methyltransferase (menaquinone 7), reversed | S-Adenosyl-L-homocysteine + H+ + Menaquinone 7 -> 2-Demethylmenaquinone 7 + S-Adenosyl-L-methionine | cytosol | 2.1.1.163 | - | -
DHNAOT7: 1,4-dihydroxy-2-naphthoate polyprenyltransferase | 2-Demethylmenaquinone 7 + CO2 + NADH + Diphosphate -> 1,4-Dihydroxy-2-naphthoate + all-trans-Heptaprenyl diphosphate + NAD+ | cytosol | 2.5.1.74 | - | -
DHNAOT4: 1,4-dihydroxy-2-naphthoate octaprenyltransferase | 1,4-Dihydroxy-2-naphthoate + H+ + all-trans-Octaprenyl diphosphate -> 2-Demethylmenaquinol 8 + CO2 + Diphosphate | cytosol | 2.5.1.74 | - | -
AMMQLT8: S-adenosylmethione:2-demthylmenaquinole methyltransferase (menaquinone 8) | 2-Demethylmenaquinol 8 + S-Adenosyl-L-methionine -> S-Adenosyl-L-homocysteine + H+ + Menaquinol 8 | cytosol | 2.1.1.163 | - | -